Organism: Bacteroides fluxus YIT 12057. Proteins placed by automatic annotation (unreviewed entries).

Sub-pathway: L-threonine from L-aspartate
Step 1 of 5: aspartate kinase (EC 2.7.2.4). Genes: HMPREF9446_00941 (F3PQE7)
  L-aspartate + ATP = 4-phospho-L-aspartate + ADP [RHEA:23776]
Step 1 of 5: aspartate kinase (EC 2.7.2.4); homoserine dehydrogenase (EC 1.1.1.3). Genes: HMPREF9446_01381 (F3PRN0)
  L-aspartate + ATP = 4-phospho-L-aspartate + ADP [RHEA:23776]
  L-homoserine + NAD(+) = L-aspartate 4-semialdehyde + NADH + H(+) [RHEA:15757]
  L-homoserine + NADP(+) = L-aspartate 4-semialdehyde + NADPH + H(+) [RHEA:15761]
Step 2 of 5: aspartate-semialdehyde dehydrogenase (EC 1.2.1.11). Genes: asd (HMPREF9446_03293, F3PX05)
  L-aspartate 4-semialdehyde + phosphate + NADP(+) = 4-phospho-L-aspartate + NADPH + H(+) [RHEA:24284]
Step 5 of 5: threonine synthase (EC 4.2.3.1). Genes: HMPREF9446_01383 (F3PRN2)
  O-phospho-L-homoserine + H2O = L-threonine + phosphate [RHEA:10840]

Pathway: L-threonine biosynthesis (amino-acid biosynthesis) in Bacteroides fluxus YIT 12057.
